Hydrogen sulfide biosynthesis in Paracandidimonas soli

Class: Sulfur metabolism. Proteins placed by automatic annotation (unreviewed entries).

Sub-pathway: hydrogen sulfide from sulfite (NADPH route)
Step 1 of 1: assimilatory sulfite reductase (NADPH) (EC 1.8.1.2). Genes: EV686_11178 (A0A4R3UPN0), cysI (EV686_11179, A0A4R3USQ0)
  hydrogen sulfide + 3 NADP(+) + 3 H2O = sulfite + 3 NADPH + 4 H(+) [RHEA:13801]
